Putrescine degradation in Gorilla gorilla gorilla

Class: Amine and polyamine degradation. Proteins placed by automatic annotation (unreviewed entries).

Sub-pathway: N-acetylputrescine from putrescine
Step 1 of 1: diamine N-acetyltransferase (EC 2.3.1.57). Genes: SAT1 (G3S0N9)
  an alkane-alpha,omega-diamine + acetyl-CoA = an N-acetylalkane-alpha,omega-diamine + CoA + H(+) [RHEA:11116]
  spermidine + acetyl-CoA = N(1)-acetylspermidine + CoA + H(+) [RHEA:28150]
  spermine + acetyl-CoA = N(1)-acetylspermine + CoA + H(+) [RHEA:33099]
